EMBL GEMs Dyadobacter crusticola DSM 16708: Central Metabolism
Organism: Dyadobacter crusticola DSM 16708
3 reactions and 8 genes.
The model file names no subsystems; reactions are grouped by the subsystem or pathway that their identifiers have in BiGG, VMH, KEGG or MetaCyc, so a group may be only a fragment of its pathway.

reaction | equation | compartment | EC | gene rule | PMID
FRD2rpp: Fumarate reductase / succinate dehydrogenase (irreversible) (periplasmic, membrane potential dissipating) | Menaquinone 8 [cytosol] + Succinate [cytosol] + 2 H+ [periplasm] -> Fumarate [cytosol] + 2 H+ [cytosol] + Menaquinol 8 [cytosol] | several | - | WP_031529028.1 and WP_031529029.1 and WP_031529030.1 | -
G3PD: Glycerol-3-phosphate dehydrogenase (FAD) | FAD + Glycerol 3-phosphate -> Dihydroxyacetone phosphate + FADH2 | cytosol | 1.1.99.5 | WP_031530096.1 | -
INS2D: Inositol 2-dehydrogenase | Myo-Inositol + NAD+ -> H+ + NADH + 2-Inosose | cytosol | 1.1.1.18 | WP_031527207.1 or WP_031528969.1 or WP_031530781.1 or WP_035333726.1 | -

Genes: WP_031529028.1, WP_031529029.1, WP_031529030.1, WP_031530096.1, WP_031527207.1, WP_031528969.1, WP_031530781.1, WP_035333726.1